One subsystem of EMBL GEMs Orenia metallireducens Z6, a genome-scale metabolic model of Orenia metallireducens Z6: 9 reactions and 5 genes.
The model file names no subsystems; reactions are grouped by the subsystem or pathway that their identifiers have in BiGG, VMH, KEGG or MetaCyc, so a group may be only a fragment of its pathway.

1. Alkaline phosphatase  Dihydroneopterin, EC 3.1.3.1
   2-Amino-4-hydroxy-6-(erythro-1,2,3-trihydroxypropyl)dihydropteridine triphosphate + 3 H2O -> Dihydroneopterin + 2 H+ + 3 Phosphate  (cytosol)
   Genes: WP_083189714.1

2. Formate-tetrahydrofolate ligase, EC 6.3.4.3
   ATP + Formate + 5,6,7,8-Tetrahydrofolate -> 10-Formyltetrahydrofolate + ADP + Phosphate  (cytosol)
   Genes: WP_068716401.1 or WP_083189948.1

3. Methenyltetrahydrofolate cyclohydrolase, EC 3.5.4.9
   H2O + 5,10-Methenyltetrahydrofolate <-> 10-Formyltetrahydrofolate + H+  (cytosol)
   Genes: WP_068716401.1 or WP_083189948.1

4. Glycolaldehyde dehydrogenase, EC 1.2.1.21
   Glycolaldehyde + H2O + NAD+ -> Glycolate + 2 H+ + NADH  (cytosol)

5. 2-amino-4-hydroxy-6-hydroxymethyldihydropteridine diphosphokinase
   ATP + 2 Amino 4 hydroxy 6 hydroxymethyl 7 8 dihydropteridine -> AMP + H+ + 2 Amino 4 hydroxy 6 hydroxymethyl 7 8 dihydropteridine diphosphate  (cytosol)
   Genes: WP_068719276.1

6. Dihydropteroate synthase, EC 2.5.1.15
   4-Aminobenzoate + 2 Amino 4 hydroxy 6 hydroxymethyl 7 8 dihydropteridine diphosphate -> Dihydropteroate + Diphosphate  (cytosol)
   Genes: WP_068719278.1

7. Methylenetetrahydrofolate dehydrogenase (NADP), EC 1.5.1.5
   5,10-Methylenetetrahydrofolate + NADP+ <-> 5,10-Methenyltetrahydrofolate + NADPH  (cytosol)
   Genes: WP_068716401.1

8. Methylenetetrahydrofolate dehydrogenase  NAD, EC 1.5.1.15
   5,10-Methylenetetrahydrofolate + NAD+ -> 5,10-Methenyltetrahydrofolate + NADH  (cytosol)
   Genes: WP_068716401.1

9. 5,10-methylenetetrahydrofolate reductase (NADH), EC 1.5.1.20
   2 H+ + 5,10-Methylenetetrahydrofolate + NADH -> 5-Methyltetrahydrofolate + NAD+  (cytosol)

Subsystem: Folate Metabolism